Organism: Amborella trichopoda
Source: AmborellaCyc enzyme list, placed on PMN pathways by enzyme name (computationally predicted pathway/genome database)

Reactions in order:
1. quercetin + 3'-phosphoadenylyl-sulfate => H+ + adenosine 3',5'-bisphosphate + quercetin 3-sulfate (EC 2.8.2.25)
   enzyme: quercetin 3-sulfotransferase, encoded by V1.0_SCAFFOLD02674.1, V1.0_SCAFFOLD00110.50, V1.0_SCAFFOLD00065.121, V1.0_SCAFFOLD00065.122, V1.0_SCAFFOLD00065.118, V1.0_SCAFFOLD00065.123, V1.0_SCAFFOLD00065.126, V1.0_SCAFFOLD00015.84
2. quercetin 3-sulfate + 3'-phosphoadenylyl-sulfate => adenosine 3',5'-bisphosphate + H+ + quercetin-3,3'-bissulfate (EC 2.8.2.26)
   no enzyme is linked to this step in the database
3. quercetin-3,3'-bissulfate + 3'-phosphoadenylyl-sulfate => adenosine 3',5'-bisphosphate + quercetin 3,3',7-trissulfate (EC 2.8.2.28)
   no enzyme is linked to this step in the database
4. quercetin 3,3',7-trissulfate + 3'-phosphoadenylyl-sulfate => adenosine 3',5'-bisphosphate + H+ + quercetin 3, 3', 4', 7-tetrasulfate
   no enzyme is linked to this step in the database
5. quercetin 3-sulfate + 3'-phosphoadenylyl-sulfate => adenosine 3',5'-bisphosphate + H+ + quercetin-3,4'-bissulfate (EC 2.8.2.27)
   no enzyme is linked to this step in the database
   follows step 1
6. quercetin-3,4'-bissulfate + 3'-phosphoadenylyl-sulfate => adenosine 3',5'-bisphosphate + quercetin 3, 4', 7-trisulfate
   no enzyme is linked to this step in the database
7. quercetin 3, 4', 7-trisulfate + 3'-phosphoadenylyl-sulfate => adenosine 3',5'-bisphosphate + H+ + quercetin 3, 3', 4', 7-tetrasulfate
   no enzyme is linked to this step in the database
8. S-adenosyl-L-methionine + quercetin => H+ + isorhamnetin + S-adenosyl-L-homocysteine (EC 2.1.1.42)
   enzyme: quercetin 3'-O-methyltransferase, encoded by V1.0_SCAFFOLD00036.168, V1.0_SCAFFOLD00036.174, V1.0_SCAFFOLD00036.170, V1.0_SCAFFOLD00036.171, V1.0_SCAFFOLD02018.1
9. isorhamnetin + 3'-phosphoadenylyl-sulfate => adenosine 3',5'-bisphosphate + H+ + isorhamnetin 3-sulfate
   no enzyme is linked to this step in the database
10. isorhamnetin 3-sulfate + 3'-phosphoadenylyl-sulfate => H+ + adenosine 3',5'-bisphosphate + isorhamnetin 3, 4'-bisulfate
   no enzyme is linked to this step in the database

Genes (13): V1.0_SCAFFOLD02674.1, V1.0_SCAFFOLD00110.50, V1.0_SCAFFOLD00065.121, V1.0_SCAFFOLD00065.122, V1.0_SCAFFOLD00065.118, V1.0_SCAFFOLD00065.123, V1.0_SCAFFOLD00065.126, V1.0_SCAFFOLD00015.84, V1.0_SCAFFOLD00036.168, V1.0_SCAFFOLD00036.174, V1.0_SCAFFOLD00036.170, V1.0_SCAFFOLD00036.171, V1.0_SCAFFOLD02018.1

The pathway described above is: quercetin sulfate biosynthesis

Identifier: PWY-6199
Synonyms: quercetin sulphate biosynthesis
Pathway class: Flavonol Biosynthesis
Linked pathways: quercetin -> flavonol biosynthesis -> quercetin glycoside biosynthesis (Arabidopsis) -> methylquercetin biosynthesis
Evidence in the reference record: experimental
References: PMID 17095238, 1309801, 1741382, 16666908

Summary (from the reference record of this pathway):
Flavonoids are a class of plant secondary metabolites widely distributed in the plant kingdom. Over 10,000 flavonoids have been described in the literature [PMID 17587669]. They display important functions as attractants for pollinators, protective agents against UV light and various pathogens, antibiotics, and signal molecules involved in symbiosis with Rhizobia. Apart from their biological functions, they are also known for their antioxidant and anticancer and other bioactivities in humans. Flavonoids are usually found as water-soluble glycosides. However, the occurrence of methoxylated, acylated or sulfated derivatives of flavonoids have also been reported in plants. The presence of over 80 different flavonoids sulfates has been reported from various plant species. Enzymatic sulfonation of flavonoids is catalyzed by a family of sulfotransferases (STs) that transfer the sulfonate group of 3'-phosphoadenylyl-sulfate to the hydroxyl group of a flavonoid to produce a sulfate flavonoid ester.
